Arginine biosynthesis in Methylophilus TWE2

Genome GCF_001183865.1 (Betaproteobacteria); 11 of 12 orthologous groups present.

- ArgA, N-acetylglutamate synthase (COG1246; EC 2.3.1.1): ACJ67_RS12420 (WP_049639340.1, 522 aa)
  L-glutamate + acetyl-CoA = N-acetyl-L-glutamate + CoA + H(+)
- ArgJ, Glutamate N-acetyltransferase (ornithine transacetylase) (COG1364; EC 2.3.1.1;EC 2.3.1.35): ACJ67_RS12005 (WP_049639269.1, 408 aa)
  L-glutamate + acetyl-CoA = N-acetyl-L-glutamate + CoA + H(+); N(2)-acetyl-L-ornithine + L-glutamate = N-acetyl-L-glutamate + L-ornithine
- ArgB, N-acetylglutamate kinase (COG0548; EC 2.7.2.8): ACJ67_RS12420 (WP_049639340.1, 522 aa), ACJ67_RS12425 (WP_049639341.1, 293 aa)
  N-acetyl-L-glutamate + ATP = N-acetyl-L-glutamyl 5-phosphate + ADP
- ArgC, N-acetyl-gamma-glutamylphosphate reductase (COG0002; EC 1.2.1.38): ACJ67_RS13380 (WP_049639495.1, 348 aa)
  N-acetyl-L-glutamate 5-semialdehyde + phosphate + NADP(+) = N-acetyl-L-glutamyl 5-phosphate + NADPH + H(+)
- ArgD, Acetylornithine aminotransferase (COG4992; EC 2.6.1.11;EC 2.6.1.17): ACJ67_RS08365 (WP_049639837.1, 396 aa)
  N(2)-acetyl-L-ornithine + 2-oxoglutarate = N-acetyl-L-glutamate 5-semialdehyde + L-glutamate; N-succinyl-(2S,6S)-2,6-diaminopimelate + 2-oxoglutarate = (S)-2-succinylamino-6-oxoheptanedioate + L-glutamate
- ArgE, Acetylornithine deacetylase (COG0624; EC 3.5.1.16): ACJ67_RS05195 (WP_049639785.1, 380 aa)
  N(2)-acetyl-L-ornithine + H2O = L-ornithine + acetate
- CarA, Carbamoylphosphate synthase small subunit (COG0505; EC 6.3.5.5): ACJ67_RS09885 (WP_049638933.1, 379 aa)
  hydrogencarbonate + L-glutamine + 2 ATP + H2O = carbamoyl phosphate + L-glutamate + 2 ADP + phosphate + 2 H(+)
- CarB, Carbamoylphosphate synthase large subunit (COG0458; EC 6.3.5.5): ACJ67_RS08685 (WP_049638732.1, 310 aa), ACJ67_RS09880 (WP_049638932.1, 1071 aa)
  hydrogencarbonate + L-glutamine + 2 ATP + H2O = carbamoyl phosphate + L-glutamate + 2 ADP + phosphate + 2 H(+)
- ArgF, Ornithine carbamoyltransferase (COG0078; EC 2.1.3.3): ACJ67_RS08360 (WP_049639836.1, 304 aa)
  carbamoyl phosphate + L-ornithine = L-citrulline + phosphate + H(+)
- ArgG, Argininosuccinate synthase (COG0137; EC 6.3.4.5): ACJ67_RS08355 (WP_049638680.1, 407 aa)
  L-citrulline + L-aspartate + ATP = 2-(N(omega)-L-arginino)succinate + AMP + diphosphate + H(+)
- ArgH, Argininosuccinate lyase (COG0165; EC 4.3.2.1): ACJ67_RS00390 (WP_049637422.1, 472 aa)
  2-(N(omega)-L-arginino)succinate = fumarate + L-arginine
Not found in this genome: ArgD (COG0160)
